Organism: Coffea canephora
Source: MapMan bin assignment (PLAZA 5.0)

Genes assigned to this bin (1):
- Cc02_g01740

MapMan bin: Polyamine metabolism > spermidine biosynthesis > spermine synthase
Identifier: 8.2.3
Parent bin: Polyamine metabolism > spermidine biosynthesis
